Organism: Mus musculus
Source: Rat Genome Database disease ontology annotations
Evidence codes: ISO sequence orthology

Genes annotated directly (1):
- Scn5a (sodium channel, voltage-gated, type V, alpha): ISO from CTD; ISO from ClinVar PMID:10508990; ISO from ClinVar PMID:29544605 | susceptibility, ISO from OMIM

Disease: dilated cardiomyopathy 1E
A dilated cardiomyopathy that has material basis in mutation in the SCN5A gene on chromosome 3p22.2.
Identifier: DOID:0110433
Synonyms: cardiomyopathy, dilated, with conduction disorder and arrhythmia; CDCD2; CMD1E; dilated cardiomyopathy with conduction defect 2
Parent terms: is a autosomal dominant disease; is a dilated cardiomyopathy
